XMP biosynthesis via de novo pathway in Solanum tuberosum

Class: Purine metabolism. Proteins placed by automatic annotation (unreviewed entries).

Sub-pathway: XMP from IMP
Step 1 of 1: IMP dehydrogenase (EC 1.1.1.205). Genes: LOC102598516 (M1AEK1)
  IMP + NAD(+) + H2O = XMP + NADH + H(+) [RHEA:11708]
